Taurine and hypotaurine metabolism - Hirundo rustica (Barn swallow)
KEGG pathway hrt00430
Organism: Hirundo rustica (Barn swallow) (Eukaryotes > Animals > Birds > Passeriformes)
Derived from the reference map by orthology, which does not show that the pathway is active here.
Class: Metabolism > Metabolism of other amino acids

Reactions:
L-Cysteine => 3-Sulfino-L-alanine. L-Cysteine + Oxygen <=> 3-Sulfino-L-alanine (R00893, EC 1.13.11.20). Catalysed by cysteine dioxygenase: CDO1 (120765926).
L-Cysteate => Taurine. L-Cysteate <=> Taurine + CO2 (R01682, EC 4.1.1.15, 4.1.1.29). Catalysed by glutamate decarboxylase: GAD1 (120754953), GAD2 (120756861); sulfinoalanine decarboxylase / aspartate 1-decarboxylase: CSAD (120764686), GADL1 (120761641).
Taurine => 5-L-Glutamyl-taurine. (5-L-Glutamyl)-peptide + Taurine <=> Peptide + 5-L-Glutamyl-taurine (R01687, EC 2.3.2.2). Catalysed by gamma-glutamyltranspeptidase / glutathione hydrolase: GGT7 (120760210); gamma-glutamyltranspeptidase / glutathione hydrolase / leukotriene-C4 hydrolase: GGT1 (120760632), GGT5 (120760694).
Taurine => Taurocholate. Choloyl-CoA + Taurine <=> CoA + Taurocholate (R03720, EC 2.3.1.65). Catalysed by bile acid-CoA:amino acid N-acyltransferase: 120753731.
3-Sulfino-L-alanine => Hypotaurine. 3-Sulfino-L-alanine <=> Hypotaurine + CO2 (R02466, EC 4.1.1.15, 4.1.1.29). Catalysed by glutamate decarboxylase: GAD1, GAD2; sulfinoalanine decarboxylase / aspartate 1-decarboxylase: CSAD, GADL1.
Hypotaurine => Taurine. Hypotaurine + NADPH + H+ + Oxygen <=> Taurine + NADP+ + H2O (R12959, EC 1.8.1.-). Catalysed by dimethylaniline monooxygenase (N-oxide forming) / hypotaurine monooxygenase: 120756399, FMO1 (120756401), 120756874, 120756877.
Cysteamine => Hypotaurine. Cysteamine + Oxygen <=> Hypotaurine (R02467, EC 1.13.11.19). Catalysed by cysteamine dioxygenase: ADO (120755996).

Compounds on the reference map, across all species:
Pyruvate; Acetyl-CoA; L-Glutamate; 2-Oxoglutarate; Acetate; L-Alanine; Acetaldehyde; Sulfite; L-Cysteine; Acetyl phosphate; Taurine; L-Cysteate; Hypotaurine; Sulfoacetaldehyde; 3-Sulfino-L-alanine; Cysteamine; Taurocyamine; N-Phosphotaurocyamine; Taurocholate; 2-Hydroxyethanesulfonate; 5-L-Glutamyl-taurine; Aminoacetaldehyde; Sulfoacetate; Sulfoacetyl-CoA

Related pathways:
Cysteine and methionine metabolism; Glutathione metabolism; Pyruvate metabolism; Sulfur metabolism
